Molybdopterin biosynthesis in Parasphingopyxis marina

Class: Cofactor biosynthesis. Proteins placed by automatic annotation (unreviewed entries).

Member: molybdopterin synthase (EC 2.8.1.12). Genes: H6P80_06620 (A0A842HY81)
  2 [molybdopterin-synthase sulfur-carrier protein]-C-terminal-Gly-aminoethanethioate + cyclic pyranopterin phosphate + H2O = molybdopterin + 2 [molybdopterin-synthase sulfur-carrier protein]-C-terminal Gly-Gly + 2 H(+) [RHEA:26333]
Member: molybdopterin molybdotransferase (EC 2.10.1.1). Genes: H6P80_08235 (A0A842HUF2)
  adenylyl-molybdopterin + molybdate = Mo-molybdopterin + AMP + H(+) [RHEA:35047]
Member: GTP 3',8-cyclase (EC 4.1.99.22). Genes: moaA (H6P80_08860, A0A842I0M9)
  GTP + AH2 + S-adenosyl-L-methionine = (8S)-3',8-cyclo-7,8-dihydroguanosine 5'-triphosphate + 5'-deoxyadenosine + L-methionine + A + H(+) [RHEA:49576]
Member: cyclic pyranopterin monophosphate synthase (EC 4.6.1.17). Genes: moaC (H6P80_08240, A0A842HZ26)
  (8S)-3',8-cyclo-7,8-dihydroguanosine 5'-triphosphate = cyclic pyranopterin phosphate + diphosphate [RHEA:49580]
Other members. Genes: moaB (H6P80_08375, A0A842HWZ8)
